Organism: Pseudomonas jinjuensis. Proteins placed by automatic annotation (unreviewed entries).

Sub-pathway: agmatine from L-arginine
Step 1 of 1: arginine decarboxylase (EC 4.1.1.19). Genes: speA (SAMN05216193_11856, A0A1H0NIL2)
  L-arginine + H(+) = agmatine + CO2 [RHEA:17641]

Pathway: agmatine biosynthesis (amine and polyamine biosynthesis) in Pseudomonas jinjuensis.
